Organism: Asparagus officinalis
Source: MapMan bin assignment (PLAZA 5.0)

Genes assigned to this bin (1):
- evm.TU.AsparagusV1_06.138.V1.1

MapMan bin: Cell wall organisation > pectin > modification and degradation > polygalacturonase activities > polygalacturonase (QRT3)
Identifier: 21.3.5.1.2
Parent bin: Cell wall organisation > pectin > modification and degradation > polygalacturonase activities
